A KEGG organism pathway
Organism: Dasypus novemcinctus (nine-banded armadillo) (Eukaryotes > Animals > Mammals > other Eutheria)
Genes are placed on KEGG's reference pathway by orthology. The organism may not use every step.

## Interactions and regulation (reference wiring, genes placed by orthology)
* Key: -> activation, -| inhibition, => induced expression, =| repressed expression, --- binding, -+- dissociation, ..> indirect effect, -/- lost interaction, ... state change.
* Retinoate/9-cis-Retinoic acid -/- the complex of RXRA/RXRB/RXRG + RARB
* BCL2 -| BAX
* TP53 -/- CDKN1A; GADD45A/GADD45G/GADD45B; BAX; BAK1; DDB2; POLK
* CYCS group (CYCS, 101413908 [CYC], 101416149 [CYC], 101433110 [CYC], 101442884 [CYC], 111759729 [CYC], 111763660 [CYC], 111764560 [CYC]) -/- CASP9
* CASP9 -/- CASP3
* APAF1 -/- CASP9
* E2F2/E2F3 -+- RB1
* the complex of MAX/101436647 [MAX]/111761346 [MAX] + MYC => the complex of CDK4/CDK6 + CCND1; CKS2/CKS1B/101445433 [CKS1]
* the complex of MAX/101436647 [MAX]/111761346 [MAX] + MYC -| ZBTB17
* ZBTB17 => CDKN2B
* CDKN2B -| the complex of CDK4/CDK6 + CCND1
* the complex of CDK4/CDK6 + CCND1 phosphorylates RB1
* CKS2/CKS1B/101445433 [CKS1] -> SKP2
* SKP2 -| CDKN1B
* CDKN1B -| the complex of CCNE1/CCNE2 + CDK2
* the complex of CCNE1/CCNE2 + CDK2 phosphorylates RB1
* LAMC1 group (LAMC1, LAMB1, LAMA2, LAMA1, FN1, COL4A5, COL4A4, COL4A3, COL4A2, COL4A1, COL4A6, LAMA3, LAMA4, LAMB2, LAMB3, LAMB4, LAMC2, LAMC3) -> the complex of ITGB1 + ITGA2B group (ITGA2B, ITGA2, ITGA3, ITGA6, ITGAV)
* the complex of ITGB1 + ITGA2B group -> PTK2
* PTK2 -> PIK3CB group (PIK3CB, PIK3CD, PIK3CA, PIK3R3, PIK3R2, PIK3R1)
* PIK3CB group is linked to AKT2/AKT3/AKT1 via Phosphatidylinositol-3,4,5-trisphosphate
* AKT2/AKT3/AKT1 -> CHUK/IKBKB/IKBKG (phosphorylation)
* CHUK/IKBKB/IKBKG phosphorylates NFKBIA
* NFKBIA -+- NFKB1/RELA
* NFKB1/RELA => CCND1; BIRC3/XIAP/101428234 [BIRC2_3]; BCL2L1; TRAF1 group (TRAF1, TRAF2, TRAF3, TRAF6, TRAF4, TRAF5); PTGS2; NOS2
* PTEN -/- Phosphatidylinositol-3,4,5-trisphosphate

## Genes
* PIK3CB (101426945): phosphatidylinositol 4,5-bisphosphate 3-kinase catalytic subunit beta isoform [K00922; EC 2.7.1.153]
* PIK3CD (101443761): phosphatidylinositol 4,5-bisphosphate 3-kinase catalytic subunit delta isoform isoform X1 [K00922; EC 2.7.1.153]
* PIK3CA (101444276): phosphatidylinositol 4,5-bisphosphate 3-kinase catalytic subunit alpha isoform [K00922; EC 2.7.1.153]
* PTEN (101445493): phosphatidylinositol 3,4,5-trisphosphate 3-phosphatase and dual-specificity protein phosphatase PTEN [K01110; EC 3.1.3.16, 3.1.3.48, 3.1.3.67]
* FHIT (101426165): bis(5'-adenosyl)-triphosphatase isoform X1 [K01522; EC 3.6.1.29]
* APAF1 (101432735): apoptotic protease-activating factor 1 isoform X2 [K02084]
* CDK4 (101416305): cyclin-dependent kinase 4 [K02089; EC 2.7.11.22]
* CDK6 (101429916): cyclin-dependent kinase 6 [K02091; EC 2.7.11.22]
* BAX (101432154): apoptosis regulator BAX [K02159]
* BCL2 (101445333): apoptosis regulator Bcl-2 isoform X1 [K02161]
* CASP3 (101441936): caspase-3 isoform X1 [K02187; EC 3.4.22.56]
* CDK2 (101413678): cyclin-dependent kinase 2 [K02206; EC 2.7.11.22]
* CKS2 (101437222): cyclin-dependent kinase regulatory subunit CKS1 [K02219]
* CKS1B (101438689): cyclin-dependent kinase regulatory subunit CKS1 [K02219]
* 101445433: cyclin-dependent kinase regulatory subunit CKS1 [K02219]
* NFKB1 (101437556): LOW QUALITY PROTEIN: nuclear factor NF-kappa-B p105 subunit [K02580]
* PIK3R3 (101423744): phosphatidylinositol 3-kinase regulatory subunit gamma [K02649]
* PIK3R2 (101433347): phosphatidylinositol 3-kinase regulatory subunit beta [K02649]
* PIK3R1 (101435351): phosphatidylinositol 3-kinase regulatory subunit alpha isoform X1 [K02649]
* TRAF1 (101422831): TNF receptor-associated factor 1 isoform X1 [K03172]
* TRAF2 (101412100): TNF receptor-associated factor 2 [K03173; EC 2.3.2.27]
* TRAF3 (101437632): TNF receptor-associated factor 3 [K03174]
* TRAF6 (101438500): TNF receptor-associated factor 6 [K03175; EC 2.3.2.27]
* POLK (101423502): DNA polymerase kappa isoform X1 [K03511; EC 2.7.7.7]
* SKP2 (101439951): S-phase kinase-associated protein 2 isoform X1 [K03875]
* MYC (101411312): myc proto-oncogene protein isoform X1 [K04377]
* CASP9 (101432519): caspase-9 [K04399; EC 3.4.22.62]
* GADD45A (101418819): growth arrest and DNA damage-inducible protein GADD45 alpha [K04402]
* GADD45G (101439228): growth arrest and DNA damage-inducible protein GADD45 gamma [K04402]
* GADD45B (101447415): growth arrest and DNA damage-inducible protein GADD45 beta [K04402]
* TP53 (101416069): cellular tumor antigen p53 [K04451]
* MAX (101424026): protein max isoform X2 [K04453]
* 101436647: protein max-like [K04453]
* 111761346: LOW QUALITY PROTEIN: protein max-like [K04453]
* AKT2 (101419022): RAC-beta serine/threonine-protein kinase isoform X1 [K04456; EC 2.7.11.1]
* AKT3 (101428799): RAC-gamma serine/threonine-protein kinase isoform X1 [K04456; EC 2.7.11.1]
* AKT1 (101445813): RAC-alpha serine/threonine-protein kinase [K04456; EC 2.7.11.1]
* CHUK (101429772): inhibitor of nuclear factor kappa-B kinase subunit alpha isoform X1 [K04467; EC 2.7.11.10]
* CCND1 (101420648): G1/S-specific cyclin-D1 [K04503]
* BCL2L1 (101427892): bcl-2-like protein 1 isoform X1 [K04570]
* CDKN2B (101422825): cyclin-dependent kinase 4 inhibitor B [K04685]
* XIAP (101435770): E3 ubiquitin-protein ligase XIAP [K04725; EC 2.3.2.27]
* NFKBIA (101412730): LOW QUALITY PROTEIN: NF-kappa-B inhibitor alpha [K04734]
* RELA (101417885): transcription factor p65 [K04735]
* LAMC1 (101423956): laminin subunit gamma-1 [K05635]
* LAMB1 (101441006): laminin subunit beta-1 [K05636]
* LAMA2 (101419977): laminin subunit alpha-2 [K05637]
* LAMA1 (101421444): LOW QUALITY PROTEIN: laminin subunit alpha-1 [K05637]
* FN1 (101432628): LOW QUALITY PROTEIN: fibronectin [K05717]
* ITGB1 (101428656): integrin beta-1 [K05719]
* PTK2 (101420176): focal adhesion kinase 1 isoform X1 [K05725; EC 2.7.10.2]
* COL4A5 (101420624): collagen alpha-5(IV) chain [K06237]
* COL4A4 (101430613): collagen alpha-4(IV) chain [K06237]
* COL4A3 (101431053): collagen alpha-3(IV) chain isoform X2 [K06237]
* COL4A2 (101436598): LOW QUALITY PROTEIN: collagen alpha-2(IV) chain [K06237]
* COL4A1 (101437013): LOW QUALITY PROTEIN: collagen alpha-1(IV) chain [K06237]
* COL4A6 (101440782): collagen alpha-6(IV) chain [K06237]
* LAMA3 (101447727): laminin subunit alpha-3 isoform X1 [K06240]
* LAMA4 (101443919): LOW QUALITY PROTEIN: laminin subunit alpha-4 [K06241]
* LAMB2 (101420590): LOW QUALITY PROTEIN: laminin subunit beta-2 [K06243]
* LAMB3 (101439821): laminin subunit beta-3 [K06244]
* LAMB4 (101442198): LOW QUALITY PROTEIN: laminin subunit beta-4 [K06245]
* LAMC2 (101440502): laminin subunit gamma-2 [K06246]
* LAMC3 (101427017): LOW QUALITY PROTEIN: laminin subunit gamma-3 [K06247]
* ITGA2B (101446901): integrin alpha-IIb isoform X1 [K06476]
* ITGA2 (101416957): LOW QUALITY PROTEIN: integrin alpha-2 [K06481]
* ITGA3 (101425091): integrin alpha-3 [K06482]
* ITGA6 (101416334): integrin alpha-6 isoform X1 [K06485]
* ITGAV (101438715): integrin alpha-V isoform X1 [K06487]
* RB1 (101441708): LOW QUALITY PROTEIN: retinoblastoma-associated protein [K06618]
* E2F3 (101421795): transcription factor E2F3 [K06620]
* CDKN1B (101424995): cyclin-dependent kinase inhibitor 1B [K06624]
* CDKN1A (101423941): cyclin-dependent kinase inhibitor 1 [K06625]
* CCNE1 (101411174): G1/S-specific cyclin-E1 [K06626]
* CCNE2 (101440851): G1/S-specific cyclin-E2 [K06626]
* IKBKB (101411204): inhibitor of nuclear factor kappa-B kinase subunit beta isoform X1 [K07209; EC 2.7.11.10]
* IKBKG (101439489): NF-kappa-B essential modulator isoform X1 [K07210]
* RXRA (101411907): retinoic acid receptor RXR-alpha isoform X2 [K08524]
* RXRB (101414688): LOW QUALITY PROTEIN: retinoic acid receptor RXR-beta [K08525]
* RXRG (101428198): retinoic acid receptor RXR-gamma isoform X1 [K08526]
* RARB (101420553): retinoic acid receptor beta [K08528]
* CYCS (101413106): cytochrome c [K08738]
* 101413908: cytochrome c [K08738]
* 101416149: cytochrome c [K08738]
* 101433110: cytochrome c [K08738]
* 101442884: cytochrome c [K08738]
* 111759729: cytochrome c [K08738]
* 111763660: cytochrome c [K08738]
* 111764560: cytochrome c [K08738]
* E2F2 (101414715): transcription factor E2F2 isoform X1 [K09389]
* TRAF4 (101426030): TNF receptor-associated factor 4 [K09848]
* TRAF5 (101434084): LOW QUALITY PROTEIN: TNF receptor-associated factor 5 [K09849]
* DDB2 (101412187): LOW QUALITY PROTEIN: DNA damage-binding protein 2 [K10140]
* ZBTB17 (101427388): LOW QUALITY PROTEIN: zinc finger and BTB domain-containing protein 17 [K10500]
* PTGS2 (101438934): prostaglandin G/H synthase 2 [K11987; EC 1.14.99.1]
* NOS2 (101440596): LOW QUALITY PROTEIN: nitric oxide synthase, inducible [K13241; EC 1.14.13.39]
* BAK1 (101426878): bcl-2 homologous antagonist/killer [K14021]
* BIRC3 (101427801): baculoviral IAP repeat-containing protein 3 [K16060]
* 101428234: baculoviral IAP repeat-containing protein 2/3 [K16060]

This pathway is Small cell lung cancer - Dasypus novemcinctus (nine-banded armadillo).
KEGG pathway dnm05222
Class: Human Diseases > Cancer: specific types

Lung cancer is a leading cause of cancer death among men and women in industrialized countries. Small cell lung carcinoma (SCLC) is a highly aggressive neoplasm, which accounts for approximately 25% of all lung cancer cases. Molecular mechanisms altered in SCLC include induced expression of oncogene, MYC, and loss of tumorsuppressor genes, such as p53, PTEN, RB, and FHIT. The overexpression of MYC proteins in SCLC is largely a result of gene amplification. Such overexpression leads to more rapid proliferation and loss of terminal differentiation. Mutation or deletion of p53 or PTEN can lead to more rapid proliferation and reduced apoptosis. The retinoblastoma gene RB1 encodes a nuclear phosphoprotein that helps to regulate cell-cycle progression. The fragile histidine triad gene FHIT encodes the enzyme diadenosine triphosphate hydrolase, which is thought to have an indirect role in proapoptosis and cell-cycle control.
